Lipid metabolism > fatty acid biosynthesis > citrate shuttle > ATP-dependent citrate lyase heterodimer
Salvia bowleyana, MapMan bin assignment (PLAZA 5.0)

Identifier: 5.1.1.2
Parent bin: Lipid metabolism > fatty acid biosynthesis > citrate shuttle
Child terms with annotated genes: Lipid metabolism > fatty acid biosynthesis > citrate shuttle > ATP-dependent citrate lyase heterodimer > alpha chain (2); Lipid metabolism > fatty acid biosynthesis > citrate shuttle > ATP-dependent citrate lyase heterodimer > beta chain (1)

Lipid metabolism > fatty acid biosynthesis > citrate shuttle > ATP-dependent citrate lyase heterodimer > alpha chain (2):
- SalBow2G2707
- SalBow7G4682

Lipid metabolism > fatty acid biosynthesis > citrate shuttle > ATP-dependent citrate lyase heterodimer > beta chain (1):
- SalBow8G0027
